Organism: Bacteroides acidifaciens. Proteins placed by automatic annotation (unreviewed entries).

Sub-pathway: L-valine from pyruvate
Step 1 of 4: acetolactate synthase (EC 2.2.1.6). Genes: ilvN (E5356_19415, A0A3L8A852), ilvB (E5356_19420, A0A4S2A7R5)
  2 pyruvate + H(+) = (2S)-2-acetolactate + CO2 [RHEA:25249]
Step 3 of 4: dihydroxy-acid dehydratase (EC 4.2.1.9). Genes: ilvD (E5356_19425, A0A4V3R9D0)
  (2R,3R)-2,3-dihydroxy-3-methylpentanoate = (S)-3-methyl-2-oxopentanoate + H2O [RHEA:27694]
  (2R)-2,3-dihydroxy-3-methylbutanoate = 3-methyl-2-oxobutanoate + H2O [RHEA:24809]
Step 4 of 4: branched-chain-amino-acid transaminase (EC 2.6.1.42). Genes: E5356_12550 (A0A3L8ACP2)
  L-valine + 2-oxoglutarate = 3-methyl-2-oxobutanoate + L-glutamate [RHEA:24813]
  L-isoleucine + 2-oxoglutarate = (S)-3-methyl-2-oxopentanoate + L-glutamate [RHEA:24801]
  L-leucine + 2-oxoglutarate = 4-methyl-2-oxopentanoate + L-glutamate [RHEA:18321]

Not placed at a step:
Other members. Genes: ilvC (E5356_19405, A0A3L8AB30)

Pathway: L-valine biosynthesis (amino-acid biosynthesis) in Bacteroides acidifaciens.
